Organism: Miscanthus lutarioriparius. Proteins placed by automatic annotation (unreviewed entries).

Member: zeaxanthin epoxidase (EC 1.14.15.21). Genes: NCGR_LOCUS46850 (A0A811QWI0), NCGR_LOCUS44145 (A0A811QWS9)
  all-trans-zeaxanthin + 4 reduced [2Fe-2S]-[ferredoxin] + 2 O2 + 4 H(+) = all-trans-violaxanthin + 4 oxidized [2Fe-2S]-[ferredoxin] + 2 H2O [RHEA:32443]

Pathway: abscisate biosynthesis (plant hormone biosynthesis) in Miscanthus lutarioriparius.
